# Vibrio cholerae infection - Shewanella glacialimarina
KEGG pathway sgla05110
Organism: Shewanella glacialimarina (Prokaryotes > Bacteria > other Gammaproteobacteria > Shewanella)
Derived from the reference map by orthology, which does not show that the pathway is active here.
Only part of this genome's gene assignments is listed here.
Class: Human Diseases > Infectious disease: bacterial

[Genes]
  FJ709_15315: hypothetical protein [K23550; EC 3.2.1.18]
